Organism: Monodelphis domestica
Source: TargetScanHuman 8.0
Method: default predictions from seed matches in 3' UTRs; a lower score predicts stronger repression; sites lie in this species' sequence aligned to the human 3' UTR, and genes are matched by the human symbol

Cumulative weighted context++ score -0.4 or lower (5):
- RHBDF2 (rhomboid 5 homolog 2)
- TMEM126B (transmembrane protein 126B)
- KIAA0087
- EIF2D (eukaryotic translation initiation factor 2D)
- IRX2 (iroquois homeobox 2)

Score from -0.4 to -0.2 (21):
- ARHGAP5 (Rho GTPase activating protein 5)
- C16orf52
- C18orf25
- C2orf91
- DUSP13
- FAM193B (family with sequence similarity 193 member B)
- FOXJ3 (forkhead box J3)
- GPATCH2L (G-patch domain containing 2 like)
- GRIN2B (glutamate ionotropic receptor NMDA type subunit 2B)
- INO80D (INO80 complex subunit D)
- KCNJ13 (potassium inwardly rectifying channel subfamily J member 13)
- LMO3 (LIM domain only 3)
- OSER1 (oxidative stress responsive serine rich 1)
- RAB21 (RAB21, member RAS oncogene family)
- SEC61A1 (SEC61 translocon subunit alpha 1)
- SMIM15 (small integral membrane protein 15)
- SRPK2 (SRSF protein kinase 2)
- TOB1 (transducer of ERBB2, 1)
- UBE2K (ubiquitin conjugating enzyme E2 K)
- YY1 (YY1 transcription factor)
- ZNF710 (zinc finger protein 710)

Score weaker than -0.2, or not scored (426):
STAU2 CHSY1 ASXL3 HIF1A PAX5 HOXB2 USP37 CDC42BPA EFEMP1 ICMT SNX27 SORT1 PPTC7 TRIM67 PCDH17 AGPS TXNIP TPRG1 PCSK1 USF2 FGF10 EP300 ZNF831 TENT4B PUM2
IGDCC4 PPP1R12B MLLT3 ADD1 ABHD2 NSD1 UBR2 SCAF8 ARPC2 RAD23B POLH FGF7 QKI BMP5 LMAN1 CNTNAP2 AP5M1 HNRNPU SYT11 UTP4 ZBTB20 PDE4D CASP9 DCLRE1C SLC9A2
HAS2 LOC100026660 TMOD1 PDCD10 ZBTB12 AKAP1 HERC3 CELF1 NUCKS1 SRPK1 GID4 MON2 PCDHA8 C5orf64 JMY CDC42 DNAJC8 AGFG1 EIF4E SAMD8 ERI2 HOOK3 FNDC3A UGGT1 GCC2
STIM2 HNRNPUL2 ZNF652 CELF3 PGGT1B PXDC1 APBB2 LOC100619412 NR1D2 CREBRF PCDHA7 JPH3 POT1 C17orf104 ZCCHC24 PYGO1 FAM216A PHC1 TNFAIP1 CSNK2A1 MDGA1 SP3 DDX3X KLHL20 RB1CC1
KDM7A PIK3CA SRSF10 ZBTB34 PDGFA EED JAG2 SNX18 C6orf62 NR5A2 EXT1 SMARCA5 IGF1R PRPF40A RGPD4 SORBS1 GFRA1 CDK14 SLC30A1 WNT4 UBE2B MIER1 TSC22D2 PSME3 HNRNPC
SUPT3H DPP9 PCDHA10 DDR2 LIN7C PCDHA6 PSD3 FUT8 CNST RORB AFF1 FRMD4A SESN3 NEGR1 MAML2 MAN1A2 RNF216 ONECUT2 C2orf69 LIN7A TBC1D12 ARMC10 DHODH CDKN1B NHLRC2
TRAPPC8 SUZ12 RP1-170O19.20 PABPC1 ATP6V1C2 PCDHA9 ZFYVE16 LOC100012727 SCML4 CYLD DENND5B ROCK1 BNC2 WTIP ZNF608 AHSA2P REV1 LCOR DEK MAPK6 INVS C9orf69 CRAMP1 MAFG KAZN
TEAD1 PURB CASK YAF2 LARP4B CDH11 PCDHA1 ITGA6 RAB2A SOX11 EPC2 ATG7 PCDHA3 FBXO47 PLEKHA3 PPP1R15B SMAD6 ZNF644 LRP12 ATL1 MCFD2 UBE2W BCAT1 SLC36A4 SEC63
JCAD BCL11B USP15 KPNA6 KDELR2 MITF FAM104B PAN3 PCDHA11 ATXN7 MEX3A HMGB2 CLK4 TULP4 ATP6V0E1 RSRC2 CREB1 TIGD7 CALB1 B3GAT2 IGF1 RBM33 SP4 NDUFB9 GTF2A2
MAPK1 HEXIM1 TMEM242 HNRNPA0 PIGF GRIN2A RORC CCDC144A USP48 MYT1 EIF3A ANKRD12 WNT7A LOC100026963 C4orf32 CADM1 PTPN11 MDN1 BCL2L11 FAM120A SRGAP2 ZFP36L1 SEPTIN7 MTCL3 FAM204A
MYT1L STAG2 ARCN1 TOMM6 NCKAP5 TRAF7 MAP7 VTA1 FNDC3B SNX30 CNTNAP1 ANTXR2 LPGAT1 RSPH10B TAX1BP1 PDGFC MXI1 XRCC5 GOSR1 RBFOX1 NUP35 KMT5B FOXD1 DMD RNF11
BCAR3 TBCEL CLMP CSNK1A1 PGM3 PLEK SATB1 PLXNA4 FAM124B TFAP2B KCMF1 DIXDC1 HCN1 MBD5 SLC23A2 GNAI1 SHOC2 PCDHAC1 DUSP7 NECAB1 PMEPA1 SPSB1 RPS6KA3 SMLR1 TCF21
RAB11B ZNF292 WIPF2 SERTM1 IGSF10 KHDRBS3 MARCKS PCDHA12 TTC13 RIMS2 PDK3 RPS6KB1 RSBN1L PDS5A PTH OTUD4 MXD1 MAPK8 ZC3H6 SLC7A11 ZNF281 PPM1A ASB7 CA1 BRINP2
KIAA0408 CLYBL AZIN1 TRPC1 MACC1 TRIP4 GHR ZBTB39 CXXC5 LRRTM3 NPR3 NR4A2 RSPH10B2 TOP2B SENP6 CNTN5 ATP9A ADCY5 PCDHA13 SPRYD7 AFTPH BTF3 BTBD3 ZFP36L2 MEX3B
RUNX1T1 PCDHB15 SMURF2 NAA15 UBE2R2 RPS15A FXR1 AGO3 JAG1 ANAPC16 FBXL3 GLIPR1 OSBPL8 ACVR2B CPEB2 TUT4 PHIP VCF1 CDC5L SPTLC2 FAR1 FOXK1 SUMO2 HYCC2 QTMAN
MTF1 RBM26 SETD9 GFPT1 MMAB EPC1 SHANK2 AMOTL1 ARHGAP22 TFAP2A PPP4R2 KLF7 VAPB IGSF11 PTGES3 GRIA2 LOC100015343 CCDC171 PCBP3 RIMKLA PSPC1 GPR85 LAMP1 IGSF3 DHX40
IFT74 EIF5B KPNA1 CREBBP ARFGEF1 C20orf112 NFAT5 PPP1R12A MSRB3 UBE2Q2 PBX1 ARIH1 SGMS2 EIF4E3 NUP37 OSBPL3 GABRB1 KPNA5 TMEM35 RGPD6 EFR3B LNPEP TMEM33 NKX2-1 PGR
NOG

microRNA family: miR-186-5p (seed AAAGAAU)
Members: mdo-miR-186-5p CAAAGAAUUCUCCUUUUGGGCUU
